UDP-alpha-D-glucuronate biosynthesis in Muricomes intestini

Class: Nucleotide-sugar biosynthesis. Proteins placed by automatic annotation (unreviewed entries).

Sub-pathway: UDP-alpha-D-glucuronate from UDP-alpha-D-glucose
Step 1 of 1: UDP-glucose 6-dehydrogenase (EC 1.1.1.22). Genes: EDD59_1422 (A0A4R3JZ78)
  UDP-alpha-D-glucose + 2 NAD(+) + H2O = UDP-alpha-D-glucuronate + 2 NADH + 3 H(+) [RHEA:23596]
